Protein lipoylation via exogenous pathway in Marinitoga hydrogenitolerans DSM 16785

Class: Protein modification. Proteins placed by automatic annotation (unreviewed entries).

Other members. Genes: SAMN02745164_01246 (A0A1M4WR65)
